MapMan bin: Protein translocation > nucleus > nucleocytoplasmic transport > Ran-activating protein (Ran-GAP)
Species: Gossypium hirsutum
Database: MapMan bin assignment (PLAZA 5.0)
Identifier: 23.5.1.4
Parent bin: Protein translocation > nucleus > nucleocytoplasmic transport

Genes assigned to this bin (6):
- Gohir.D10G148900
- Gohir.D08G055000
- Gohir.A10G117900
- Gohir.A08G045130
- Gohir.D08G075600
- Gohir.A08G067050
